Carnitine metabolism in Citrobacter koseri ATCC BAA-895

Class: Amine and polyamine metabolism. Proteins placed by automatic annotation (unreviewed entries).

Member: L-carnitine CoA-transferase (EC 2.8.3.21). Genes: caiB (CKO_03345, A8ALR5)
  4-(trimethylamino)butanoyl-CoA + (R)-carnitine = (R)-carnitinyl-CoA + 4-(trimethylamino)butanoate [RHEA:28418]
  crotonobetainyl-CoA + (R)-carnitine = crotonobetaine + (R)-carnitinyl-CoA [RHEA:28526]
Other members. Genes: fixA (CKO_03341, A8ALR1)
